Transport, extracellular in Atopobacter phocae ATCC BAA 285
Subsystem of EMBL GEMs Atopobacter phocae ATCC BAA 285, a genome-scale metabolic model of Atopobacter phocae ATCC BAA 285. It holds 46 reactions and 14 genes.
The model file names no subsystems; reactions are grouped by the subsystem or pathway that their identifiers have in BiGG, VMH, KEGG or MetaCyc, so a group may be only a fragment of its pathway.

reaction | equation | compartment | EC | gene rule | PMID
ACACt2: Acetoacetate transport via proton symport | Acetoacetate [extracellular space] + H+ [extracellular space] <=> Acetoacetate [cytosol] + H+ [cytosol] | several | - | WP_025728218.1 | -
ACALDt: Acetaldehyde reversible transport | Acetaldehyde [extracellular space] <=> Acetaldehyde [cytosol] | several | - | none (spontaneous) | -
ACNAMt2: N-acetylneuraminate proton symport | N-Acetylneuraminate [extracellular space] + H+ [extracellular space] => N-Acetylneuraminate [cytosol] + H+ [cytosol] | several | - | WP_035445750.1 | -
ALAt2r: L alanine reversible transport via proton symport | L-Alanine [extracellular space] + H+ [extracellular space] <=> L-Alanine [cytosol] + H+ [cytosol] | several | - | WP_025727910.1 | -
ARAB_Dt: D arabinose reversible transport | D Arabinose [extracellular space] <=> D Arabinose [cytosol] | several | - | - | -
ARGt2r: L arganine reversible transport via proton symport | L-Arginine [extracellular space] + H+ [extracellular space] => L-Arginine [cytosol] + H+ [cytosol] | several | - | - | -
BUTt2r: Butyrate transport via proton symport, reversible | Butyrate (n-C4:0) [extracellular space] + H+ [extracellular space] <=> Butyrate (n-C4:0) [cytosol] + H+ [cytosol] | several | - | WP_025728218.1 | -
BZt: Benzoate transport (diffusion) | Benzoate [extracellular space] <=> Benzoate [cytosol] | several | - | none (spontaneous) | -
CHLt2: Choline transport via proton symport | Choline [extracellular space] + H+ [extracellular space] <=> Choline [cytosol] + H+ [cytosol] | several | - | - | -
CITt4_1: Citrate transport via sodium symport | Citrate [extracellular space] + Sodium [extracellular space] => Citrate [cytosol] + Sodium [cytosol] | several | - | WP_025728190.1 | -
CO2t: CO2 transporter via diffusion | CO2 [extracellular space] <=> CO2 [cytosol] | several | - | none (spontaneous) | -
DADNt2: Deoxyadenosine transport in via proton symport | Deoxyadenosine [extracellular space] + H+ [extracellular space] => Deoxyadenosine [cytosol] + H+ [cytosol] | several | - | WP_025728058.1 | -
DAPabc: M-diaminopimelic acid ABC transport | ATP [cytosol] + H2O [cytosol] + Meso-2,6-Diaminoheptanedioate [extracellular space] => Meso-2,6-Diaminoheptanedioate [cytosol] + ADP [cytosol] + H+ [cytosol] + Phosphate [cytosol] | several | - | - | -
DCYTt2: Deoxycytidine transport in via proton symport | Deoxycytidine [extracellular space] + H+ [extracellular space] => Deoxycytidine [cytosol] + H+ [cytosol] | several | - | WP_025728058.1 or WP_025730866.1 | -
D_LACt2: D lactate transport via proton symport | H+ [extracellular space] + D-Lactate [extracellular space] <=> H+ [cytosol] + D-Lactate [cytosol] | several | - | WP_084030269.1 | -
DRIBabc: Deoxyribose transport via ABC system | ATP [cytosol] + H2O [cytosol] + Deoxyribose [extracellular space] => ADP [cytosol] + H+ [cytosol] + Phosphate [cytosol] + Deoxyribose [cytosol] | several | - | - | -
DURIt2: Deoxyuridine transport in via proton symport | Deoxyuridine [extracellular space] + H+ [extracellular space] => Deoxyuridine [cytosol] + H+ [cytosol] | several | - | WP_025728058.1 | -
ETHAt: Ethanolamine transport via diffusion  extracellular | Ethanolamine [extracellular space] <=> Ethanolamine [cytosol] | several | - | - | -
FORt: Formate transport via diffusion | Formate [extracellular space] <=> Formate [cytosol] | several | - | - | -
GLYALDt: Glyceraldehyde facilitated diffusion | D-Glyceraldehyde [extracellular space] <=> D-Glyceraldehyde [cytosol] | several | - | WP_025730375.1 | -
GLYCt: Glycerol transport via channel | Glycerol [cytosol] <=> Glycerol [extracellular space] | several | - | WP_025730375.1 | -
GUAt2r: Guanine reversible transport via proton symport | Guanine [extracellular space] + H+ [extracellular space] => Guanine [cytosol] + H+ [cytosol] | several | - | WP_035446047.1 | -
H2Ot: H2O transport via diffusion | H2O [extracellular space] <=> H2O [cytosol] | several | - | none (spontaneous) | -
H2St | Hydrogen sulfide [extracellular space] <=> Hydrogen sulfide [cytosol] | several | - | none (spontaneous) | -
HXANt2r: Hypoxanthine reversible transport via proton symport | H+ [extracellular space] + Hypoxanthine [extracellular space] => H+ [cytosol] + Hypoxanthine [cytosol] | several | - | WP_035446047.1 | -
Kt2r: Potassium reversible transport  via proton symport | H+ [extracellular space] + Potassium [extracellular space] => H+ [cytosol] + Potassium [cytosol] | several | - | WP_035446201.1 | -
L_LACt2r: L lactate reversible transport via proton symport | H+ [extracellular space] + L-Lactate [extracellular space] <=> H+ [cytosol] + L-Lactate [cytosol] | several | - | WP_035445750.1 | -
LYSt2r: L lysine reversible transport via proton symport | H+ [extracellular space] + L-Lysine [extracellular space] => H+ [cytosol] + L-Lysine [cytosol] | several | - | - | -
NACt: Nicotinic acid transport | Nicotinate [extracellular space] => Nicotinate [cytosol] | several | - | - | -
NAt3_1: Sodium proton antiporter  HNA is 11 | Sodium [cytosol] + H+ [extracellular space] => H+ [cytosol] + Sodium [extracellular space] | several | - | WP_084030318.1 | -
NH4t: Ammonia reversible transport | Ammonium [extracellular space] <=> Ammonium [cytosol] | several | - | none (spontaneous) | -
NMNP: NMN permease | NMN [extracellular space] => NMN [cytosol] | several | - | - | -
O2t: O2 transport  diffusion | O2 [extracellular space] <=> O2 [cytosol] | several | - | none (spontaneous) | -
OROATP: Orotic acid transport inout via proton symporter | H+ [extracellular space] + Orotate [extracellular space] => H+ [cytosol] + Orotate [cytosol] | several | - | - | -
PNTOt4: Pantothenate sodium symporter | Sodium [extracellular space] + (R)-Pantothenate [extracellular space] <=> Sodium [cytosol] + (R)-Pantothenate [cytosol] | several | - | - | -
PROt2r: L proline reversible transport via proton symport | H+ [extracellular space] + L-Proline [extracellular space] <=> H+ [cytosol] + L-Proline [cytosol] | several | - | WP_025728677.1 | -
PTRCORNt7: Putrescine/ornithine antiporter | Ornithine [cytosol] + Putrescine [extracellular space] <=> Putrescine [cytosol] + Ornithine [extracellular space] | several | - | - | -
PYRt2: Pyruvate transport in via proton symport | H+ [extracellular space] + Pyruvate [extracellular space] <=> H+ [cytosol] + Pyruvate [cytosol] | several | - | WP_035445750.1 | -
SPMDt3: Spermidine transport out via proton antiport | Spermidine [cytosol] + H+ [extracellular space] => H+ [cytosol] + Spermidine [extracellular space] | several | - | - | -
SUCCt2r: Succinate transport via proton symport | H+ [extracellular space] + Succinate [extracellular space] <=> H+ [cytosol] + Succinate [cytosol] | several | - | - | -
THMt2: Thiamine transport in via proton symport | H+ [extracellular space] + Thiamin [extracellular space] => H+ [cytosol] + Thiamin [cytosol] | several | - | - | -
UREAt: Urea transport via facilitate diffusion | Urea [extracellular space] <=> Urea [cytosol] | several | - | WP_025730375.1 | -
URIt2: Uridine transport in via proton symport | H+ [extracellular space] + Uridine [extracellular space] => H+ [cytosol] + Uridine [cytosol] | several | - | WP_025728058.1 or WP_025730866.1 | -
XANt: Xanthine reversible transport | Xanthine [extracellular space] <=> Xanthine [cytosol] | several | - | WP_025729403.1 | -
AKGMAL: Alpha ketoglutaratemalate transporter | 2-Oxoglutarate [cytosol] + L-Malate [extracellular space] <=> L-Malate [cytosol] + 2-Oxoglutarate [extracellular space] | several | - | WP_025729046.1 | -
AKGt2r: 2 oxoglutarate reversible transport via symport | 2-Oxoglutarate [extracellular space] + H+ [extracellular space] <=> 2-Oxoglutarate [cytosol] + H+ [cytosol] | several | - | - | -

Genes: WP_025728218.1, WP_035445750.1, WP_025729046.1, WP_025727910.1, WP_025728190.1, WP_025728058.1, WP_025730866.1, WP_084030269.1, WP_025730375.1, WP_035446047.1, WP_035446201.1, WP_084030318.1, WP_025728677.1, WP_025729403.1